# Nicotinate and nicotinamide metabolism - Ralstonia wenshanensis
KEGG pathway rwe00760
Organism: Ralstonia wenshanensis (Prokaryotes > Bacteria > Betaproteobacteria > Ralstonia)
Projected from a reference pathway through KEGG orthologs, so not all of it need apply to this organism.
Only part of this genome's gene assignments is listed here.
Class: Metabolism > Metabolism of cofactors and vitamins

[NAD biosynthesis, aspartate => quinolinate => NAD (module M00115, complete in this genome)]
Step 1: L-Aspartate => Iminoaspartate. L-Aspartate + Oxygen <=> Iminoaspartate + Hydrogen peroxide (R00481, EC 1.4.3.16). Catalysed by L-aspartate oxidase: nadB (KOL96_19350). Alternatively: L-Aspartate + NAD+ <=> Iminoaspartate + NADH + H+ (R07410, EC 1.4.1.21). Catalysed by aspartate dehydrogenase: KOL96_07580. Alternatively: L-Aspartate + NADP+ <=> Iminoaspartate + NADPH + H+ (R07407, EC 1.4.1.21). Catalysed by aspartate dehydrogenase: KOL96_07580.
Step 2: Iminoaspartate => Quinolinate. Quinolinate + 2 H2O + Orthophosphate <=> Iminoaspartate + Glycerone phosphate (R04292, EC 2.5.1.72). Catalysed by quinolinate synthase: nadA (KOL96_19360).
Step 3: Quinolinate => Nicotinate D-ribonucleotide. Nicotinate D-ribonucleotide + Diphosphate + CO2 <=> Quinolinate + 5-Phospho-alpha-D-ribose 1-diphosphate (R03348, EC 2.4.2.19). Catalysed by nicotinate-nucleotide pyrophosphorylase (carboxylating): KOL96_19355.
Step 4: Nicotinate D-ribonucleotide <=> Deamino-NAD+. ATP + Nicotinate D-ribonucleotide <=> Diphosphate + Deamino-NAD+ (R03005, EC 2.7.7.18). Catalysed by nicotinate-nucleotide adenylyltransferase: KOL96_18155.
Step 5: Deamino-NAD+ => NAD+. ATP + Deamino-NAD+ + L-Glutamine + H2O <=> AMP + Diphosphate + NAD+ + L-Glutamate (R00257, EC 6.3.5.1). Catalysed by NAD+ synthase (glutamine-hydrolysing): KOL96_18825.

[Further reactions]
- Maleic acid <=> Fumarate (R01087, EC 5.2.1.1). Catalysed by maleate isomerase: KOL96_02945.
- Succinate semialdehyde => Succinate. Succinate semialdehyde + NAD+ + H2O <=> Succinate + NADH + H+ (R00713, EC 1.2.1.16). Catalysed by succinate-semialdehyde dehydrogenase / glutarate-semialdehyde dehydrogenase: KOL96_00765, KOL96_05100, KOL96_06495, KOL96_11335, KOL96_24340.
- Succinate semialdehyde => Succinate. Succinate semialdehyde + NADP+ + H2O <=> Succinate + NADPH + H+ (R00714, EC 1.2.1.16, 1.2.1.79). Catalysed by succinate-semialdehyde dehydrogenase / glutarate-semialdehyde dehydrogenase: KOL96_00765, KOL96_05100, KOL96_06495, KOL96_11335, KOL96_24340.
- Nicotinate D-ribonucleotide <=> Nicotinate. Nicotinate D-ribonucleotide + Diphosphate + ADP + Orthophosphate <=> Nicotinate + 5-Phospho-alpha-D-ribose 1-diphosphate + ATP + H2O + H+ (R01724, EC 6.3.4.21). Catalysed by nicotinate phosphoribosyltransferase: pncB (KOL96_12510).
- Nicotinate D-ribonucleotide => Nicotinate D-ribonucleoside. Nicotinate D-ribonucleotide + H2O <=> Nicotinate D-ribonucleoside + Orthophosphate (R03346, EC 3.1.3.5). Catalysed by 5'/3'-nucleotidase: surE (KOL96_13300).
- Nicotinamide => Nicotinate. Nicotinamide + H2O <=> Nicotinate + Ammonia (R01268, EC 3.5.1.19). Catalysed by nicotinamidase/pyrazinamidase: pncA (KOL96_15365).
- Nicotinamide D-ribonucleotide <=> NAD+. ATP + Nicotinamide D-ribonucleotide <=> Diphosphate + NAD+ (R00137, EC 2.7.7.18). Catalysed by nicotinate-nucleotide adenylyltransferase: KOL96_18155.
- NAD+ => NADP+. ATP + NAD+ <=> ADP + NADP+ (R00104, EC 2.7.1.23). Catalysed by NAD+ kinase: KOL96_20155.
- NAD+ => Nicotinamide. NAD+ + Histone N6-acetyl-L-lysine + H2O <=> Nicotinamide + Histone-L-lysine + O-Acetyl-ADP-ribose + H+ (R10633, EC 2.3.1.286). Catalysed by NAD-dependent protein deacetylase/lipoamidase: KOL96_13435.
- NAD+ => Nicotinamide. NAD+ + Protein N6-acetyl-L-lysine + H2O <=> Nicotinamide + Protein lysine + O-Acetyl-ADP-ribose + H+ (R10634, EC 2.3.1.286). Catalysed by NAD-dependent protein deacetylase/lipoamidase: KOL96_13435.
- NAD+ <=> NADP+. NADPH + NAD+ + H+ <=> NADP+ + NADH + H+ (R13176, EC 7.1.1.1). Catalysed by proton-translocating NAD(P)+ transhydrogenase subunit alpha: KOL96_20430, KOL96_20440; proton-translocating NAD(P)+ transhydrogenase subunit beta: KOL96_20445.
- Nicotinamide D-ribonucleotide => Nicotinate D-ribonucleotide. Nicotinamide D-ribonucleotide + H2O <=> Nicotinate D-ribonucleotide + Ammonia (R02322, EC 3.5.1.42). Catalysed by nicotinamide-nucleotide amidase: KOL96_20670.
- Nicotinamide D-ribonucleotide => Nicotinamide-beta-riboside. Nicotinamide D-ribonucleotide + H2O <=> Nicotinamide-beta-riboside + Orthophosphate (R02323, EC 3.1.3.5). Catalysed by 5'/3'-nucleotidase: surE.

[Modules complete in this genome]
- NAD biosynthesis, aspartate => quinolinate => NAD (M00115)
